Heparin biosynthesis in Drosophila mauritiana

Class: Glycan metabolism. Proteins placed by automatic annotation (unreviewed entries).

Member: heparosan-N-sulfate-glucuronate 5-epimerase (EC 5.1.3.17). Genes: LOC117138160 (A0A6P8JJH3)
  [heparosan-N-sulfate](n) = [heparan-N-sulfate](n) [RHEA:20197]
Other members. Genes: LOC117141971 (A0A6P8KEF6)
